# Base excision repair - Paenibacillus graminis
KEGG pathway pgm03410
Organism: Paenibacillus graminis (Prokaryotes > Bacteria > Bacilli > Paenibacillus)
Derived from the reference map by orthology, which does not show that the pathway is active here.
Class: Genetic Information Processing > Replication and repair

Base excision repair (BER) is the predominant DNA damage repair pathway for the processing of small base lesions, derived from oxidation and alkylation damages. BER is normally defined as DNA repair initiated by lesion-specific DNA glycosylases and completed by either of the two sub-pathways: short-patch BER where only one nucleotide is replaced and long-patch BER where 2-13 nucleotides are replaced. Each sub-pathway of BER relies on the formation of protein complexes that assemble at the site of the DNA lesion and facilitate repair in a coordinated fashion. This process of complex formation appears to provide an increase in specificity and efficiency to the BER pathway, thereby facilitating the maintenance of genome integrity by preventing the accumulation of highly toxic repair intermediates.

## Genes
PGRAT_20555: endonuclease III [K10773; EC 3.2.2.-, 4.2.99.18]
PGRAT_22250: uracil-DNA glycosylase [K03648; EC 3.2.2.27]
PGRAT_03390: adenine glycosylase [K03575; EC 3.2.2.31]
PGRAT_00535: 3-methyladenine DNA glycosylase [K03652; EC 3.2.2.21]
PGRAT_10910: 5-hydroxymethyluracil DNA glycosylase [K10563; EC 3.2.2.23, 4.2.99.18]
PGRAT_17395: formamidopyrimidine-DNA glycosylase [K10563; EC 3.2.2.23, 4.2.99.18]
PGRAT_01655: hypothetical protein [K01247; EC 3.2.2.21]
PGRAT_24980: DNA-3-methyladenine glycosylase [K01246; EC 3.2.2.20]
PGRAT_05410: DNA glycosylase [K03649; EC 3.2.2.28]
PGRAT_14155: exodeoxyribonuclease III [K01142; EC 3.1.11.2]
PGRAT_06890: deoxyribonuclease IV [K01151; EC 3.1.21.2]
PGRAT_17390: endonuclease IV [K01151; EC 3.1.21.2]
PGRAT_10905: DNA polymerase I [K02335; EC 2.7.7.7]
PGRAT_25385: single-stranded DNA exonuclease [K07462; EC 3.1.-.-]
PGRAT_29575: NAD-dependent DNA ligase LigA [K01972; EC 6.5.1.2]
